One subsystem of EMBL GEMs Friedmanniella flava CGMCC 4 6856, a genome-scale metabolic model of Friedmanniella flava CGMCC 4 6856: 9 reactions and 9 genes.
The model file names no subsystems; reactions are grouped by the subsystem or pathway that their identifiers have in BiGG, VMH, KEGG or MetaCyc, so a group may be only a fragment of its pathway.

1. Oxoglutarate dehydrogenase (dihydrolipoamide S-succinyltransferase), EC 2.3.1.61
   CoA + S Succinyldihydrolipoamide -> Succinyl-CoA + Dihydrolipoamide  (cytosol)
   Genes: WP_091183362.1

2. Succinyl-CoA synthetase (ADP-forming), EC 6.2.1.5
   ATP + CoA + Succinate <-> ADP + Phosphate + Succinyl-CoA  (cytosol)
   Genes: WP_091185258.1 and WP_091185262.1

3. Fumarase, EC 4.2.1.2
   Fumarate + H2O <-> L-Malate  (cytosol)
   Genes: WP_091183010.1

4. Malate dehydrogenase, EC 1.1.1.37
   L-Malate + NAD+ <-> H+ + NADH + Oxaloacetate  (cytosol)
   Genes: WP_091185218.1

5. Citrate synthase, EC 2.3.3.3
   Acetyl-CoA + H2O + Oxaloacetate -> Citrate + CoA + H+  (cytosol)
   Genes: WP_091185390.1

6. Aconitase, EC 4.2.1.3
   Citrate <-> Isocitrate  (cytosol)
   Genes: WP_091186927.1

7. Isocitrate dehydrogenase (NADP), EC 1.1.1.42
   Isocitrate + NADP+ <-> 2-Oxoglutarate + CO2 + NADPH  (cytosol)
   Genes: WP_091185211.1

8. 2 oxoglutarate decarboxylase, EC 4.1.1.71
   2-Oxoglutarate + H+ -> CO2 + Succinic semialdehyde  (cytosol)
   Genes: WP_091178678.1

9. Aconitase (half-reaction A, Citrate hydro-lyase), EC 4.2.1.3
   Citrate <-> Cis-Aconitate + H2O  (cytosol)

Subsystem: Citric Acid Cycle